Abscisate biosynthesis in Zostera marina

Class: Plant hormone biosynthesis. Proteins placed by automatic annotation (unreviewed entries).

Member: zeaxanthin epoxidase (EC 1.14.15.21). Genes: ZOSMA_82G00950 (A0A0K9NLX6)
  all-trans-zeaxanthin + 4 reduced [2Fe-2S]-[ferredoxin] + 2 O2 + 4 H(+) = all-trans-violaxanthin + 4 oxidized [2Fe-2S]-[ferredoxin] + 2 H2O [RHEA:32443]
